MapMan bin: Protein biosynthesis > ribosome biogenesis > small ribosomal subunit (SSU) > SSU processome > pre-40S ribosomal subunit nuclear assembly > assembly factor (SWA3/RH36)
Species: Solanum lycopersicum
Database: MapMan bin assignment (MapMan store resource 539)
Identifier: 17.1.3.2.1.14
Parent bin: Protein biosynthesis > ribosome biogenesis > small ribosomal subunit (SSU) > SSU processome > pre-40S ribosomal subunit nuclear assembly

Genes assigned to this bin (1):
- LOC101259679 (putative DEAD-Box RNA helicase)
